IMP biosynthesis via de novo pathway in Alkalibacterium olivapovliticus

Class: Purine metabolism. Proteins placed by automatic annotation (unreviewed entries).

Sub-pathway: IMP from 5-formamido-1-(5-phospho-D-ribosyl)imidazole-4-carboxamide
Step 1 of 1: IMP cyclohydrolase (EC 3.5.4.10); phosphoribosylaminoimidazolecarboxamide formyltransferase (EC 2.1.2.3). Genes: purH (CLV38_10691, A0A2T0W981)
  IMP + H2O = 5-formamido-1-(5-phospho-D-ribosyl)imidazole-4-carboxamide [RHEA:18445]
  (6R)-10-formyltetrahydrofolate + 5-amino-1-(5-phospho-beta-D-ribosyl)imidazole-4-carboxamide = 5-formamido-1-(5-phospho-D-ribosyl)imidazole-4-carboxamide + (6S)-5,6,7,8-tetrahydrofolate [RHEA:22192]

Sub-pathway: N(1)-(5-phospho-D-ribosyl)glycinamide from 5-phospho-alpha-D-ribose 1-diphosphate
Step 1 of 2: amidophosphoribosyltransferase (EC 2.4.2.14). Genes: purF (CLV38_10688, A0A2T0W916)
  5-phospho-beta-D-ribosylamine + L-glutamate + diphosphate = 5-phospho-alpha-D-ribose 1-diphosphate + L-glutamine + H2O [RHEA:14905]
Step 2 of 2: phosphoribosylamine--glycine ligase (EC 6.3.4.13). Genes: purD (CLV38_10692, A0A2T0W913)
  5-phospho-beta-D-ribosylamine + glycine + ATP = N(1)-(5-phospho-beta-D-ribosyl)glycinamide + ADP + phosphate + H(+) [RHEA:17453]

Sub-pathway: N(2)-formyl-N(1)-(5-phospho-D-ribosyl)glycinamide from N(1)-(5-phospho-D-ribosyl)glycinamide (10-formyl THF route)
Step 1 of 1: phosphoribosylglycinamide formyltransferase 1 (EC 2.1.2.2). Genes: purN (CLV38_10690, A0A2T0W8Z9)
  N(1)-(5-phospho-beta-D-ribosyl)glycinamide + (6R)-10-formyltetrahydrofolate = N(2)-formyl-N(1)-(5-phospho-beta-D-ribosyl)glycinamide + (6S)-5,6,7,8-tetrahydrofolate + H(+) [RHEA:15053]

Sub-pathway: 5-amino-1-(5-phospho-D-ribosyl)imidazole from N(2)-formyl-N(1)-(5-phospho-D-ribosyl)glycinamide
Step 1 of 2: phosphoribosylformylglycinamidine synthase (EC 6.3.5.3). Genes: purL (CLV38_10687, A0A2T0W8Z3), purS (CLV38_10685, A0A2T0W900)
  N(2)-formyl-N(1)-(5-phospho-beta-D-ribosyl)glycinamide + L-glutamine + ATP + H2O = 2-formamido-N(1)-(5-O-phospho-beta-D-ribosyl)acetamidine + L-glutamate + ADP + phosphate + H(+) [RHEA:17129]
Step 1 of 2: phosphoribosylformylglycinamidine synthase (EC 6.3.5.3); glutaminase (EC 3.5.1.2). Genes: purQ (CLV38_10686, A0A2T0W8Z7)
  N(2)-formyl-N(1)-(5-phospho-beta-D-ribosyl)glycinamide + L-glutamine + ATP + H2O = 2-formamido-N(1)-(5-O-phospho-beta-D-ribosyl)acetamidine + L-glutamate + ADP + phosphate + H(+) [RHEA:17129]
  L-glutamine + H2O = L-glutamate + NH4(+) [RHEA:15889]
Step 2 of 2: phosphoribosylformylglycinamidine cyclo-ligase (EC 6.3.3.1). Genes: purM (CLV38_10689, A0A2T0W9K0)
  2-formamido-N(1)-(5-O-phospho-beta-D-ribosyl)acetamidine + ATP = 5-amino-1-(5-phospho-beta-D-ribosyl)imidazole + ADP + phosphate + H(+) [RHEA:23032]

Sub-pathway: 5-amino-1-(5-phospho-D-ribosyl)imidazole-4-carboxylate from 5-amino-1-(5-phospho-D-ribosyl)imidazole (N5-CAIR route)
Step 1 of 2: 5-(carboxyamino)imidazole ribonucleotide synthase (EC 6.3.4.18). Genes: purK (CLV38_10694, A0A2T0W906)
  5-amino-1-(5-phospho-beta-D-ribosyl)imidazole + hydrogencarbonate + ATP = 5-carboxyamino-1-(5-phospho-D-ribosyl)imidazole + ADP + phosphate + 2 H(+) [RHEA:19317]
Step 2 of 2: 5-(carboxyamino)imidazole ribonucleotide mutase (EC 5.4.99.18). Genes: purE (CLV38_10693, A0A2T0W8Z4)
  5-carboxyamino-1-(5-phospho-D-ribosyl)imidazole + H(+) = 5-amino-1-(5-phospho-D-ribosyl)imidazole-4-carboxylate [RHEA:13193]

Sub-pathway: 5-amino-1-(5-phospho-D-ribosyl)imidazole-4-carboxamide from 5-amino-1-(5-phospho-D-ribosyl)imidazole-4-carboxylate
Step 1 of 2: phosphoribosylaminoimidazolesuccinocarboxamide synthase (EC 6.3.2.6). Genes: purC (CLV38_10684, A0A2T0W8Z8)
  5-amino-1-(5-phospho-D-ribosyl)imidazole-4-carboxylate + L-aspartate + ATP = (2S)-2-[5-amino-1-(5-phospho-beta-D-ribosyl)imidazole-4-carboxamido]succinate + ADP + phosphate + 2 H(+) [RHEA:22628]
Step 2 of 2: adenylosuccinate lyase (EC 4.3.2.2). Genes: CLV38_10695 (A0A2T0W909)
  (2S)-2-[5-amino-1-(5-phospho-beta-D-ribosyl)imidazole-4-carboxamido]succinate = 5-amino-1-(5-phospho-beta-D-ribosyl)imidazole-4-carboxamide + fumarate [RHEA:23920]
  N(6)-(1,2-dicarboxyethyl)-AMP = fumarate + AMP [RHEA:16853]
